Organism: Carica papaya
Source: MapMan bin assignment (PLAZA 5.0)

Genes assigned to this bin (1):
- Cpa.g.sc770.1

MapMan bin: Protein translocation > peroxisome > importomer translocation system > cargo-receptor docking complex > component Pex14
Identifier: 23.4.1.2.2
Parent bin: Protein translocation > peroxisome > importomer translocation system > cargo-receptor docking complex
